Organism: Teichococcus aestuarii. Proteins placed by automatic annotation (unreviewed entries).

Sub-pathway: L-threonine from L-aspartate
Step 1 of 5: aspartate kinase (EC 2.7.2.4). Genes: CR165_19200 (A0A2U1V021)
  L-aspartate + ATP = 4-phospho-L-aspartate + ADP [RHEA:23776]
Step 2 of 5: aspartate-semialdehyde dehydrogenase (EC 1.2.1.11). Genes: asd (CR165_09775, A0A2U1V4U9), asd (CR165_07370, A0A2U1V762)
  L-aspartate 4-semialdehyde + phosphate + NADP(+) = 4-phospho-L-aspartate + NADPH + H(+) [RHEA:24284]
Step 4 of 5: homoserine kinase (EC 2.7.1.39). Genes: thrB (CR165_17480, A0A2U1V0K3)
  L-homoserine + ATP = O-phospho-L-homoserine + ADP + H(+) [RHEA:13985]
Step 5 of 5: threonine synthase (EC 4.2.3.1). Genes: thrC (CR165_21650, A0A2U1UYF9), CR165_07205 (A0A2U1V741)
  O-phospho-L-homoserine + H2O = L-threonine + phosphate [RHEA:10840]

Not placed at a step:
Other members. Genes: CR165_05665 (A0A2U1V696)

Pathway: L-threonine biosynthesis (amino-acid biosynthesis) in Teichococcus aestuarii.
